# Os04g0421900
Organism: Oryza sativa Japonica Group

Receptors in cell-cell communication lists:
Os03g0819900: listed by PlantPhoneDB; from orthologs
Os05g0461300: listed by PlantPhoneDB; from orthologs
Os07g0239400: listed by PlantPhoneDB; from orthologs